Riboflavin biosynthesis in Coniella lustricola

Class: Cofactor biosynthesis. Proteins placed by automatic annotation (unreviewed entries).

Sub-pathway: 2-hydroxy-3-oxobutyl phosphate from D-ribulose 5-phosphate
Step 1 of 1: 3,4-dihydroxy-2-butanone-4-phosphate synthase (EC 4.1.99.12). Genes: BD289DRAFT_421303 (A0A2T3AM31)
  D-ribulose 5-phosphate = (2S)-2-hydroxy-3-oxobutyl phosphate + formate + H(+) [RHEA:18457]

Sub-pathway: riboflavin from 2-hydroxy-3-oxobutyl phosphate and 5-amino-6-(D-ribitylamino)uracil
Step 1 of 2: 6,7-dimethyl-8-ribityllumazine synthase (EC 2.5.1.78). Genes: BD289DRAFT_214793 (A0A2T3ABD9)
  (2S)-2-hydroxy-3-oxobutyl phosphate + 5-amino-6-(D-ribitylamino)uracil = 6,7-dimethyl-8-(1-D-ribityl)lumazine + phosphate + 2 H2O + H(+) [RHEA:26152]
